MapMan bin: Cell cycle organisation > mitosis and meiosis > chromosome segregation > centromere assembly and maintenance > chromosome passenger complex (CPC) > kinase component beta-AURORA
Species: Oryza alta
Database: MapMan bin assignment (PLAZA 5.0)
Identifier: 13.3.2.2.1.1
Parent bin: Cell cycle organisation > mitosis and meiosis > chromosome segregation > centromere assembly and maintenance > chromosome passenger complex (CPC)

Genes assigned to this bin (2):
- GWHGAZTO026232
- GWHGAZTO076736
